L-lysine degradation I in Paragemmobacter aquarius
Subsystem of Gemmobacter-aquarius (paromita98/RECONSTRUCTION-OF-GENOME-SCALE-METABOLIC-MODEL), a genome-scale metabolic model of Paragemmobacter aquarius. It holds 8 reactions and 14 genes.

1. L-lysine carboxy-lyase (cadaverine-forming), EC 4.1.1.18
   H+ + L-Lysine => CO2 + Cadaverine  (cytosol)
   KEGG R00462; MetaNetX MNXR101256

2. 3-aminopropanal:NAD+ oxidoreductase, EC 1.2.1.19, 1.5.1.35
   2 H+ + NADH + beta-Alanine <=> H2O + NAD + 3-Aminopropanal  (cytosol)
   Genes: NZ_CP028918_1_1433937_1432510 or NZ_CP028918_1_2025746_2024340 or NZ_CP028918_1_2453757_2452324 or NZ_CP028918_1_3376323_3377738 or NZ_CP028918_1_498095_499534 or NZ_CP028918_1_542245_540866 or NZ_CP028918_1_722576_724012
   KEGG R00904; MetaNetX MNXR95748

3. putrescine:2-oxoglutarate aminotransferase, EC 2.6.1.82
   2-Oxoglutarate + Putrescine => L-Glutamate + 4-Aminobutanal  (cytosol)
   Genes: NZ_CP028918_1_2634233_2633073
   KEGG R01155; MetaNetX MNXR103337

4. 5-Aminopentanoate:2-oxoglutarate aminotransferase, EC 2.6.1.48
   2-Oxoglutarate + 5-Aminopentanoate <=> L-Glutamate + 5-Oxopentanoate  (cytosol)
   Genes: NZ_CP028918_1_2462265_2463521
   KEGG R02274; MetaNetX MNXR95904

5. glutarate-semialdehyde:NAD+ oxidoreductase, EC 1.2.1.20
   H2O + NAD + 5-Oxopentanoate <=> 2 H+ + NADH + Glutarate  (cytosol)
   Genes: NZ_CP028918_1_1433937_1432510 or NZ_CP028918_1_2025746_2024340 or NZ_CP028918_1_2453760_2452339 or NZ_CP028918_1_2854631_2855980 or NZ_CP028918_1_3376311_3377729 or NZ_CP028918_1_498095_499534 or NZ_CP028918_1_542245_540866 or NZ_CP028918_1_722600_724018
   KEGG R02401; MetaNetX MNXR102248

6. 4-aminobutanal:NAD+ 1-oxidoreductase, EC 1.2.1.19, 1.5.1.35
   H2O + NAD + 4-Aminobutanal => 2 H+ + NADH + GABA  (cytosol)
   Genes: NZ_CP028918_1_1433937_1432510 or NZ_CP028918_1_2025746_2024340 or NZ_CP028918_1_2453757_2452324 or NZ_CP028918_1_3376323_3377738 or NZ_CP028918_1_498095_499534 or NZ_CP028918_1_542245_540866 or NZ_CP028918_1_722600_724018
   KEGG R02549; MetaNetX MNXR95191

7. rxn05118, EC 2.6.1.82
   4-Aminobutanal <=> H2O + 1-Pyrroline  (cytosol)
   Genes: NZ_CP028918_1_2634233_2633073
   KEGG R07408; MetaNetX MNXR103470

8. 1-pyrroline dehydrogenase, EC 1.2.1.19, 1.5.1.35
   2 H2O + NAD + 1-Pyrroline => 2 H+ + NADH + GABA  (cytosol)
   Genes: NZ_CP028918_1_1433937_1432510 or NZ_CP028918_1_2453730_2452324 or NZ_CP028918_1_498095_499534 or NZ_CP028918_1_542245_540866 or NZ_CP028918_1_722600_724018
   MetaNetX MNXR114986